Ubiquinone biosynthesis in Brooklawnia sp. SH051

Genome GCF_030297015.1 (Actinomycetota); 4 of 9 orthologous groups present.

- UbiA, 4-hydroxybenzoate polyprenyltransferase (COG0382; EC 2.5.1.39): QUE25_RS07675 (WP_286263692.1, 268 aa)
  an all-trans-polyprenyl diphosphate + 4-hydroxybenzoate = a 4-hydroxy-3-(all-trans-polyprenyl)benzoate + diphosphate
- UbiH, 2-polyprenyl-6-methoxyphenol hydroxylase (COG0654; EC 1.14.13.240): QUE25_RS07670 (WP_286263689.1, 374 aa)
  a 2-(all-trans-polyprenyl)phenol + NADPH + O2 + H(+) = a 3-(all-trans-polyprenyl)benzene-1,2-diol + NADP(+) + H2O
- AarF, Probable protein kinase of UbiI (COG0661): QUE25_RS10775 (WP_286264850.1, 654 aa)
- UbiG, 2-polyprenyl-6-hydroxyphenol methylase (COG2227; EC 2.1.1.222): QUE25_RS07665 (WP_286263686.1, 235 aa), QUE25_RS07680 (WP_286263694.1, 204 aa), QUE25_RS10460 (WP_286264751.1, 228 aa)
  a 3-(all-trans-polyprenyl)benzene-1,2-diol + S-adenosyl-L-methionine = a 2-methoxy-6-(all-trans-polyprenyl)phenol + S-adenosyl-L-homocysteine + H(+)
Not found in this genome: UbiC (COG3161), UbiD (COG0043), UbiX (COG0163), COQ7 (COG2941), COQ4 (COG5031)
